MapMan bin: Cellular respiration > tricarboxylic acid cycle > succinate dehydrogenase complex > components > iron-sulphur component SDH2
Species: Sorghum bicolor
Database: MapMan bin assignment (PLAZA 5.0)
Identifier: 2.3.6.1.2
Parent bin: Cellular respiration > tricarboxylic acid cycle > succinate dehydrogenase complex > components

Genes assigned to this bin (2):
- LOC8065374 (succinate dehydrogenase [ubiquinone] iron-sulfur subunit 2, mitochondrial)
- LOC110437047 (succinate dehydrogenase [ubiquinone] iron-sulfur subunit 1, mitochondrial)
